One subsystem of 2775496.3 (emmamglass/ProbioticsAndWomensHealth), a genome-scale metabolic model of Mycobacterium senriense: 3 reactions and 54 genes.
The model file names no subsystems; reactions are grouped by the subsystem or pathway that their identifiers have in BiGG, VMH, KEGG or MetaCyc, so a group may be only a fragment of its pathway.
The model names genes by KEGG entries, such as hyn:F9K07_22795. These are probably homologs, not this organism's own genes.

- Myristoyl-CoA + O2 => (2E)-Tetradecenoyl-CoA + H2O2 in the cytosol. Acyl-Coa Oxidase (EC 1.3.3.6), encoded by hyn:F9K07_22795 or mmal:CKJ54_18420 or fal:FRAAL2621 or mav:MAV_2561 or mav:MAV_2593 or eke:EK0264_09235 or mshg:MSG_00265 or mpa:MAP_0265c or cdo:CDOO_09020 or rpa:RPA4798 or mav:MAV_2553 or fre:Franean1_4497 or rin:ACS15_4403 or rpa:RPA1236 or paut:Pdca_33090 or psey:GU243_03785 or mav:MAV_1877 or mit:OCO_07720 or psee:FRP1_20730 or rca:Rcas_1889 or mmal:CKJ54_18375 or rpt:Rpal_1908 or rpa:RPA1709 or mmal:CKJ54_08875 or mit:OCO_02270 or rpb:RPB_1238 or mfj:MFLOJ_32130 or boz:DBV39_08730 or mit:OCO_48520 or rpc:RPC_2197 or mmm:W7S_18880 or mmi:MMAR_3982 or rpa:RPA1710 or cuh:BJN34_31060 or mtuc:J113_21320 or mhas:MHAS_01396 or mid:MIP_00040 or rpa:RPA1708 or mit:OCO_13750 or rha:RHA1_ro10306 or mshg:MSG_00141 or mav:MAV_1091 or mit:OCO_13880 or nbr:O3I_019270 or mit:OCO_13430 or pseq:AD006_28220.
- O2 + Palmitoyl-CoA => (2E)-Hexadecenoyl-CoA + H2O2 in the cytosol. Acyl-Coa Oxidase (EC 1.3.3.6), encoded by hyn:F9K07_22795 or mmal:CKJ54_18420 or fal:FRAAL2621 or mav:MAV_2561 or mav:MAV_2593 or eke:EK0264_09235 or mshg:MSG_00265 or mpa:MAP_0265c or cdo:CDOO_09020 or rpa:RPA4798 or mav:MAV_2553 or fre:Franean1_4497 or rin:ACS15_4403 or rpa:RPA1236 or paut:Pdca_33090 or psey:GU243_03785 or mav:MAV_1877 or mit:OCO_07720 or psee:FRP1_20730 or rca:Rcas_1889 or mmal:CKJ54_18375 or rpt:Rpal_1908 or rpa:RPA1709 or mmal:CKJ54_08875 or mit:OCO_02270 or rpb:RPB_1238 or mfj:MFLOJ_32130 or boz:DBV39_08730 or mit:OCO_48520 or rpc:RPC_2197 or mmm:W7S_18880 or mmi:MMAR_3982 or rpa:RPA1710 or cuh:BJN34_31060 or mtuc:J113_21320 or mhas:MHAS_01396 or mid:MIP_00040 or rpa:RPA1708 or mit:OCO_13750 or rha:RHA1_ro10306 or mshg:MSG_00141 or mav:MAV_1091 or gau:GAU_0440 or mit:OCO_13880 or nbr:O3I_019270 or mit:OCO_13430 or pseq:AD006_28220.
- Hexanoyl-CoA + O2 => (2E)-Hexenoyl-CoA + H2O2 in the cytosol. Acyl-Coa Oxidase (EC 1.3.3.6), encoded by hyn:F9K07_22795 or mmal:CKJ54_18420 or fal:FRAAL2621 or ptb:DER53_04220 or mav:MAV_2561 or mav:MAV_2593 or eke:EK0264_09235 or mshg:MSG_00265 or mpa:MAP_0265c or vil:CFK37_07720 or cdo:CDOO_09020 or rpa:RPA4798 or mav:MAV_2553 or fre:Franean1_4497 or rin:ACS15_4403 or rpa:RPA1236 or paut:Pdca_33090 or psey:GU243_03785 or bmb:BruAb1_1314 or mav:MAV_1877 or mit:OCO_07720 or psee:FRP1_20730 or rca:Rcas_1889 or mmal:CKJ54_18375 or rpt:Rpal_1908 or rpa:RPA1709 or mmal:CKJ54_08875 or mit:OCO_02270 or rpb:RPB_1238 or ctc:CTC_01387 or mfj:MFLOJ_32130 or boz:DBV39_08730 or mit:OCO_48520 or dalk:DSCA_33670 or rpc:RPC_2197 or mmm:W7S_18880 or mmi:MMAR_3982 or rpa:RPA1710 or cuh:BJN34_31060 or mtuc:J113_21320 or mhas:MHAS_01396 or mid:MIP_00040 or reh:H16_B0752 or rpa:RPA1708 or mit:OCO_13750 or sje:AAV35_002160 or rha:RHA1_ro10306 or mshg:MSG_00141 or mav:MAV_1091 or mit:OCO_13880 or nbr:O3I_019270 or mit:OCO_13430 or pseq:AD006_28220.

Genes: hyn:F9K07_22795, mmal:CKJ54_18420, fal:FRAAL2621, mav:MAV_2561, mav:MAV_2593, eke:EK0264_09235, mshg:MSG_00265, mpa:MAP_0265c, cdo:CDOO_09020, rpa:RPA4798, mav:MAV_2553, fre:Franean1_4497, rin:ACS15_4403, rpa:RPA1236, paut:Pdca_33090, psey:GU243_03785, mav:MAV_1877, mit:OCO_07720, psee:FRP1_20730, rca:Rcas_1889, mmal:CKJ54_18375, rpt:Rpal_1908, rpa:RPA1709, mmal:CKJ54_08875, mit:OCO_02270, rpb:RPB_1238, mfj:MFLOJ_32130, boz:DBV39_08730, mit:OCO_48520, rpc:RPC_2197, mmm:W7S_18880, mmi:MMAR_3982, rpa:RPA1710, cuh:BJN34_31060, mtuc:J113_21320, mhas:MHAS_01396, mid:MIP_00040, rpa:RPA1708, mit:OCO_13750, rha:RHA1_ro10306, mshg:MSG_00141, mav:MAV_1091, mit:OCO_13880, nbr:O3I_019270, mit:OCO_13430, pseq:AD006_28220, gau:GAU_0440, ptb:DER53_04220, vil:CFK37_07720, bmb:BruAb1_1314, ctc:CTC_01387, dalk:DSCA_33670, reh:H16_B0752, sje:AAV35_002160

Subsystem: fatty acid beta-oxidation II (peroxisome)